Organism: Castanea mollissima
Source: PlantRegMap (part 18 of 24)

Genes with the motif in their promoter, continued:
maker-scaffold02981-snap-gene-0.28, g18311, g32604, maker-scaffold00058-snap-gene-0.45, maker-scaffold13391-snap-gene-0.9, g26746, g32076, g13596, g11695, g31643, g29, g56629, g32524, augustus_masked-scaffold01131-abinit-gene-0.2, g5627, g49295, maker-scaffold00485-augustus-gene-0.39, maker-scaffold01220-augustus-gene-0.21, g3789, g74518, g57162, g59610, g33290, snap_masked-scaffold02876-abinit-gene-0.11, g65328,
maker-scaffold01616-snap-gene-0.27, maker-scaffold02608-augustus-gene-0.33, g54459, snap_masked-scaffold05808-abinit-gene-0.14, maker-scaffold02915-snap-gene-0.30, g46535, maker-scaffold00081-snap-gene-1.35, maker-scaffold04860-snap-gene-0.7, g59341, g35004, g65786, g52316, g70560, g13535, maker-scaffold00486-snap-gene-0.50, g48951, maker-scaffold25410-augustus-gene-0.3, g67602, maker-scaffold00293-snap-gene-0.38, g4858, g19983, g46539, g16971, g23675, g4927,
g57781, g64813, g2400, g11202, g26129, g3581, augustus_masked-scaffold04789-abinit-gene-0.3, g50985, g59355, g54970, g69613, augustus_masked-scaffold18638-abinit-gene-0.0, maker-scaffold01185-snap-gene-0.36, maker-scaffold04506-augustus-gene-0.18, g7142, snap_masked-scaffold06526-abinit-gene-0.8, g5578, maker-scaffold01268-snap-gene-0.43, g13250, maker-scaffold01615-snap-gene-0.46, g68685, maker-scaffold03669-augustus-gene-0.21, g15010, g2347, g11450,
g34868, snap_masked-scaffold05134-abinit-gene-0.12, maker-scaffold00323-snap-gene-0.52, g27223, g37141, g51436, augustus_masked-scaffold04111-abinit-gene-0.3, maker-scaffold03834-augustus-gene-0.13, g17430, augustus_masked-scaffold25744-abinit-gene-0.0, g45399, maker-scaffold04957-augustus-gene-0.18, g49600, g29642, g35333, maker-scaffold12804-snap-gene-0.9, snap_masked-scaffold04694-abinit-gene-0.10, g26674, g51895, g14399, g32545, maker-scaffold01631-augustus-gene-0.39, maker-scaffold03801-snap-gene-0.25, g62913, augustus_masked-scaffold00927-abinit-gene-0.5,
g10438, g72298, g56990, g2106, g31247, augustus_masked-scaffold02147-abinit-gene-0.4, maker-scaffold00311-snap-gene-0.32, maker-scaffold12920-augustus-gene-0.7, g64242, g37247, maker-scaffold00608-augustus-gene-0.31, g4864, g70684, g56860, g77745, g19420, augustus_masked-scaffold09787-abinit-gene-0.0, maker-scaffold00871-augustus-gene-0.33, g73133, g13066, g30290, maker-scaffold04753-snap-gene-0.29, g48221, maker-scaffold07284-snap-gene-0.11, g54141,
maker-scaffold03513-augustus-gene-0.14, g18468, g7520, g38342, maker-scaffold02146-snap-gene-0.29, g72589, g30195, maker-scaffold03483-snap-gene-0.23, g26563, g49716, g71451, g21908, g32731, g1923, g22674, maker-scaffold06030-snap-gene-0.10, g18433, g55771, g71992, g46297, g43197, g55096, g33178, maker-scaffold17911-snap-gene-0.4, g76832,
g60348, snap_masked-scaffold00359-abinit-gene-0.17, g51885, g49736, maker-scaffold12561-snap-gene-0.6, g36800, augustus_masked-scaffold14957-abinit-gene-0.2, g23320, g15083, maker-scaffold09781-augustus-gene-0.13, maker-scaffold15818-augustus-gene-0.4, maker-scaffold31020-augustus-gene-0.2, maker-scaffold03923-snap-gene-0.15, g7721, g54746, g23688, snap_masked-scaffold00843-abinit-gene-0.34, g39392, g35123, g37961, g23322, maker-scaffold00469-snap-gene-0.38, maker-scaffold39972-augustus-gene-0.1, g54491, maker-scaffold08588-augustus-gene-0.18,
maker-scaffold03023-snap-gene-0.14, g26295, maker-scaffold00626-snap-gene-0.46, maker-scaffold06121-augustus-gene-0.11, snap_masked-scaffold03288-abinit-gene-0.8, g31317, g12127, g17887, g63739, maker-scaffold04837-snap-gene-0.23, maker-scaffold00137-augustus-gene-0.30, augustus_masked-scaffold06403-abinit-gene-0.1, maker-scaffold09920-augustus-gene-0.8, maker-scaffold00013-snap-gene-0.34, augustus_masked-scaffold04296-abinit-gene-0.0, g51870, maker-scaffold00041-snap-gene-1.33, g25092, g36597, maker-scaffold01022-augustus-gene-0.38, g14626, maker-scaffold06454-augustus-gene-0.19, g60009, maker-scaffold00671-augustus-gene-0.32, maker-scaffold14565-augustus-gene-0.4,
maker-scaffold00641-augustus-gene-0.31, g19348, maker-scaffold00562-augustus-gene-1.3, g17665, augustus_masked-scaffold02665-abinit-gene-0.2, g12605, g17596, g39828, g24248, maker-scaffold02487-augustus-gene-0.19, maker-scaffold10319-snap-gene-0.12, g54592, g34929, maker-scaffold05705-snap-gene-0.16, g6458, maker-scaffold02096-snap-gene-0.27, maker-scaffold03350-augustus-gene-0.19, maker-scaffold20556-augustus-gene-0.4, maker-scaffold01280-snap-gene-0.30, g33830, maker-scaffold01072-augustus-gene-0.28, g27695, g17600, maker-scaffold03491-augustus-gene-0.26, maker-scaffold06102-snap-gene-0.14,
snap_masked-scaffold04457-abinit-gene-0.10, augustus_masked-scaffold33208-abinit-gene-0.0, g75036, maker-scaffold01184-augustus-gene-0.30, g74623, g27827, maker-scaffold10136-augustus-gene-0.3, g12973, g13838, g44249, g43256, maker-scaffold00070-augustus-gene-1.49, maker-scaffold00732-augustus-gene-0.46, g13774, g78193, maker-scaffold02530-snap-gene-0.34, g76375, g12580, g2000, maker-scaffold12837-augustus-gene-0.5, g11232, g5369, maker-scaffold01001-augustus-gene-0.35, g23747, g369,
g9140, augustus_masked-scaffold04983-abinit-gene-0.2, augustus_masked-scaffold05846-abinit-gene-0.3, g66091, g15424, maker-scaffold02637-snap-gene-0.11, g55504, g56857, snap_masked-scaffold00861-abinit-gene-0.13, maker-scaffold01157-augustus-gene-0.35, g18131, g54493, maker-scaffold00717-augustus-gene-0.38, maker-scaffold00152-snap-gene-0.24, maker-scaffold15695-snap-gene-0.7, maker-scaffold01730-augustus-gene-0.34, g42404, g69095, maker-scaffold00582-augustus-gene-0.65, maker-scaffold03652-snap-gene-0.20, maker-scaffold01674-augustus-gene-0.30, maker-scaffold12596-snap-gene-0.4, g18306, g17302, g22698,
maker-scaffold20660-augustus-gene-0.1, g1157, g54337, maker-scaffold09667-augustus-gene-0.8, maker-scaffold01062-snap-gene-0.41, g53548, g17868, maker-scaffold07599-augustus-gene-0.6, g38239, g74895, g52820, g8811, maker-scaffold04739-augustus-gene-0.10, g11261, g45395, maker-scaffold09577-snap-gene-0.22, g25679, g3221, g48646, maker-scaffold04844-augustus-gene-0.17, g54900, g35711, g74946, g31837, augustus_masked-scaffold03644-abinit-gene-0.3,
g67149, g69441, g31678, g77499, maker-scaffold00211-augustus-gene-0.40, maker-scaffold00410-augustus-gene-1.19, g7992, g31503, g24327, augustus_masked-scaffold01113-abinit-gene-0.16, g44417, augustus_masked-scaffold01838-abinit-gene-0.5, augustus_masked-scaffold13260-abinit-gene-0.1, augustus_masked-scaffold02725-abinit-gene-0.7, g52761, snap_masked-scaffold02594-abinit-gene-0.13, g29164, g17465, g36970, g31794, g33035, maker-scaffold02926-snap-gene-0.28, g53042, g76065, g39262,
g13576, augustus_masked-scaffold02418-abinit-gene-0.5, g44183, g66047, maker-scaffold02976-snap-gene-0.20, snap_masked-scaffold33747-abinit-gene-0.1, augustus_masked-scaffold02580-abinit-gene-0.9, maker-scaffold00069-augustus-gene-1.64, g36358, maker-scaffold06867-augustus-gene-0.3, g8087, g36411, maker-scaffold03668-snap-gene-0.11, maker-scaffold17995-augustus-gene-0.0, maker-scaffold03241-augustus-gene-0.17, g48785, g73356, maker-scaffold05465-snap-gene-0.13, g43638, g55114, g20375, g61939, g61853, g50432, g20416,
g43496, maker-scaffold00228-snap-gene-1.42, g20063, g67017, g23221, maker-scaffold01395-snap-gene-0.47, g33983, g18726, maker-scaffold00183-augustus-gene-0.36, g54719, maker-scaffold00176-snap-gene-1.26, maker-scaffold01630-augustus-gene-0.24, g44260, g49876, g27190, g63875, g14199, g23104, g51598, maker-scaffold36718-snap-gene-0.0, g37102, g15948, maker-scaffold00275-augustus-gene-0.35, g14688, g45431,
g3335, maker-scaffold07470-snap-gene-0.14, g20599, augustus_masked-scaffold27915-abinit-gene-0.0, g75921, g42697, maker-scaffold00789-snap-gene-0.44, g29583, augustus_masked-scaffold04304-abinit-gene-0.0, augustus_masked-scaffold35562-abinit-gene-0.1, g51321, augustus_masked-scaffold00073-abinit-gene-1.7, g15576, g57947, g30548, g23236, g1662, g12080, g57324, g3535, g8042, g11130, augustus_masked-scaffold13842-abinit-gene-0.0, maker-scaffold07161-snap-gene-0.15, g50603,
g60316, g43946, augustus_masked-scaffold05172-abinit-gene-0.0, augustus_masked-scaffold02291-abinit-gene-0.2, g22314, g15407, g48041, maker-scaffold02165-snap-gene-0.32, maker-scaffold04785-snap-gene-0.26, g31801, g75468, g72593, snap_masked-scaffold01186-abinit-gene-0.22, g59279, g74142, augustus_masked-scaffold00717-abinit-gene-0.3, g66795, g25238, g5349, maker-scaffold00145-augustus-gene-1.19, g55285, maker-scaffold15433-augustus-gene-0.8, g13804, g56698, augustus_masked-scaffold00866-abinit-gene-0.7,
g32768, augustus_masked-scaffold03442-abinit-gene-0.8, maker-scaffold02665-augustus-gene-0.10, g38319, g17099, snap_masked-scaffold05173-abinit-gene-0.9, g18460, maker-scaffold00514-augustus-gene-0.34, g66552, g1533, g5059, maker-scaffold01963-snap-gene-0.31, augustus_masked-scaffold14705-abinit-gene-0.0, augustus_masked-scaffold06755-abinit-gene-0.0, g17603, g6371, g449, augustus_masked-scaffold10580-abinit-gene-0.3, maker-scaffold01214-snap-gene-0.41, maker-scaffold00002-snap-gene-0.44, augustus_masked-scaffold00065-abinit-gene-0.11, augustus_masked-scaffold10267-abinit-gene-0.0, g28452, augustus_masked-scaffold00539-abinit-gene-1.4, maker-scaffold18125-snap-gene-0.2,
g51644, augustus_masked-scaffold00434-abinit-gene-1.1, g62907, g29859, g2566, g11810, maker-scaffold03998-snap-gene-0.17, augustus_masked-scaffold07252-abinit-gene-0.3, maker-scaffold04950-augustus-gene-0.15, g68002, g51094, g74599, maker-scaffold03265-snap-gene-0.28, g3393, g58192, augustus_masked-scaffold03103-abinit-gene-0.3, g5365, maker-scaffold01395-snap-gene-0.46, g51822, augustus_masked-scaffold00318-abinit-gene-1.5, g9396, maker-scaffold00978-augustus-gene-0.40, g17675, maker-scaffold08335-augustus-gene-0.12, g19715,
g49182, g34850, g9870, maker-scaffold10831-snap-gene-0.9, g51191, maker-scaffold00026-augustus-gene-1.32, maker-scaffold08247-snap-gene-0.10, g23438, augustus_masked-scaffold12745-abinit-gene-0.0, maker-scaffold00543-augustus-gene-0.29, g17105, g43558, augustus_masked-scaffold00824-abinit-gene-0.6, snap_masked-scaffold20220-abinit-gene-0.2, g37742, maker-scaffold00703-snap-gene-0.46, g2294, snap_masked-scaffold03069-abinit-gene-0.19, g45148, maker-scaffold09069-augustus-gene-0.9, snap_masked-scaffold10738-abinit-gene-0.9, maker-scaffold00017-snap-gene-1.66, g58523, maker-scaffold09128-augustus-gene-0.9, maker-scaffold14381-snap-gene-0.9,
maker-scaffold33294-snap-gene-0.3, g40844, g60292, g80111, g55276, g50736, g64867, maker-scaffold02108-snap-gene-0.18, g17462, g16608, g46935, maker-scaffold02133-augustus-gene-0.29, maker-scaffold01217-augustus-gene-0.27, g5634, g69548, g28180, g47361, g2945, g18151, g13008, g21220, g28084, g36652, g37824, g65687,
g17216, g75656, maker-scaffold21603-augustus-gene-0.4, maker-scaffold00608-snap-gene-0.38, maker-scaffold14982-augustus-gene-0.6, g15061, g42029, g44829, g39348, g18660, g38612, g3295, maker-scaffold00814-augustus-gene-0.28, maker-scaffold07828-augustus-gene-0.15, maker-scaffold06176-snap-gene-0.18, maker-scaffold06661-augustus-gene-0.9, g44230, g6380, g6201, g28750, g40632, g2601, g29295, g23800, maker-scaffold04987-augustus-gene-0.14,
g31382, g32881, g38563, maker-scaffold00950-snap-gene-0.33, maker-scaffold05977-augustus-gene-0.18, g4486, maker-scaffold10095-augustus-gene-0.12, g31537, g59807, g52522, g51135, maker-scaffold02331-snap-gene-0.39, maker-scaffold00002-augustus-gene-1.33, g14078, g37663, maker-scaffold03595-augustus-gene-0.24, maker-scaffold00618-augustus-gene-0.44, g3857, maker-scaffold02719-augustus-gene-0.24, g55777, maker-scaffold14381-snap-gene-0.10, g24452, g61946, g65237, maker-scaffold05414-snap-gene-0.10,
g49910, g41517, g42537, g6268, maker-scaffold03201-augustus-gene-0.24, g48704, maker-scaffold01522-augustus-gene-0.29, maker-scaffold00805-snap-gene-0.63, maker-scaffold01895-augustus-gene-0.19, augustus_masked-scaffold03268-abinit-gene-0.3, snap_masked-scaffold05799-abinit-gene-0.19, g9544, augustus_masked-scaffold02500-abinit-gene-0.4, g17076, g9045, maker-scaffold13692-augustus-gene-0.5, augustus_masked-scaffold06995-abinit-gene-0.2, g10824, g16832, g36999, g15845, g14926, g65797, g14322, maker-scaffold03357-snap-gene-0.19,
g43253, augustus_masked-scaffold00877-abinit-gene-0.3, g30782, maker-scaffold02536-snap-gene-0.21, maker-scaffold09267-augustus-gene-0.8, g45447, maker-scaffold07156-snap-gene-0.26, g34156, augustus_masked-scaffold05555-abinit-gene-0.3, maker-scaffold00871-augustus-gene-0.29, g44691, g55679, maker-scaffold17743-snap-gene-0.3, g50465, g5625, g74153, maker-scaffold05485-augustus-gene-0.18, g25854, g38118, augustus_masked-scaffold12205-abinit-gene-0.0, g57248, maker-scaffold00926-snap-gene-0.30, g37086, g12411, g43795,
maker-scaffold02670-snap-gene-0.17, snap_masked-scaffold04267-abinit-gene-0.11, g12672, g67916, g37868, g38008, g52213, g30396, snap_masked-scaffold06640-abinit-gene-0.9, maker-scaffold33228-augustus-gene-0.3, g70048, g15087, g43700, maker-scaffold00637-augustus-gene-0.44, g5055, g14666, g2167, maker-scaffold01645-snap-gene-0.37, g8300, g1853, g22156, maker-scaffold00042-augustus-gene-2.18, maker-scaffold03581-augustus-gene-0.17, g21352, g22351,
augustus_masked-scaffold02544-abinit-gene-0.0, maker-scaffold03235-augustus-gene-0.27, g47522, g420, maker-scaffold02583-augustus-gene-0.30, g78734, g37817, maker-scaffold14807-augustus-gene-0.9, g26592, augustus_masked-scaffold02643-abinit-gene-0.2, g36610, snap_masked-scaffold09880-abinit-gene-0.3, g47604, maker-scaffold02353-augustus-gene-0.31, maker-scaffold02000-augustus-gene-0.33, maker-scaffold00694-augustus-gene-0.56, maker-scaffold01106-snap-gene-0.47, g63252, g43014, g70957, maker-scaffold05620-snap-gene-0.23, maker-scaffold03113-augustus-gene-0.13, g27249, maker-scaffold01068-snap-gene-0.36, g2071,
maker-scaffold16890-augustus-gene-0.1, maker-scaffold02085-snap-gene-0.25, g26968, g24292, maker-scaffold09475-snap-gene-0.9, g69530, g41538, g60730, augustus_masked-scaffold13422-abinit-gene-0.0, g39894, g76886, snap_masked-scaffold23433-abinit-gene-0.3, g62041, g52994, augustus_masked-scaffold00664-abinit-gene-0.3, g39559, g7422, g37584, maker-scaffold09274-snap-gene-0.4, snap_masked-scaffold33008-abinit-gene-0.1, g3690, g49350, augustus_masked-scaffold14506-abinit-gene-0.2, g3777, augustus_masked-scaffold01441-abinit-gene-0.10,
g9710, maker-scaffold09269-augustus-gene-0.14, maker-scaffold00529-augustus-gene-0.24, g69261, g31329, g11471, g54237, g793, g49062, maker-scaffold04308-augustus-gene-0.16, g62195, g11717, augustus_masked-scaffold00485-abinit-gene-0.8, augustus_masked-scaffold07895-abinit-gene-0.0, g38574, g65329, maker-scaffold04782-augustus-gene-0.18, g59294, g20520, augustus_masked-scaffold08524-abinit-gene-0.0, g79098, g3172, g28840, g5560, g69902,
g8901, g78070, g1054, maker-scaffold01655-augustus-gene-0.20, g63763, maker-scaffold00754-snap-gene-0.37, maker-scaffold24691-snap-gene-0.3, maker-scaffold00729-augustus-gene-0.41, g35965, g61919, g35153, g3649, maker-scaffold05271-snap-gene-0.16, g54021, g39475, g70483, g69842, g17619, g22495, g20463, maker-scaffold01077-augustus-gene-0.31, g57472, maker-scaffold03439-snap-gene-0.19, maker-scaffold08695-snap-gene-0.9, g24470,
g13829, maker-scaffold16025-snap-gene-0.6, g48465, g60365, g38145, g70334, augustus_masked-scaffold02512-abinit-gene-0.8, augustus_masked-scaffold03152-abinit-gene-0.1, g20268, maker-scaffold01767-snap-gene-0.30, g19888, maker-scaffold02053-snap-gene-0.39, g2675, augustus_masked-scaffold00841-abinit-gene-0.6, g11119, g63198, g8592, g21542, g60008, maker-scaffold00696-snap-gene-0.39, g66917, g12507, maker-scaffold03649-augustus-gene-0.18, augustus_masked-scaffold23912-abinit-gene-0.1, g10102,
g8565, g37554, g25358, maker-scaffold00560-snap-gene-0.40, g12589, maker-scaffold00039-augustus-gene-1.26, maker-scaffold11217-snap-gene-0.11, maker-scaffold04832-snap-gene-0.20, g63421, augustus_masked-scaffold00293-abinit-gene-0.7, g45956, g13893, augustus_masked-scaffold06524-abinit-gene-0.0, maker-scaffold03246-augustus-gene-0.17, maker-scaffold00068-snap-gene-0.50, augustus_masked-scaffold06339-abinit-gene-0.3, g3977, g52140, maker-scaffold01794-snap-gene-0.42, g53709, snap_masked-scaffold33890-abinit-gene-0.2, maker-scaffold12328-augustus-gene-0.5, maker-scaffold00806-snap-gene-0.58, g5134, g49251,
g56562, g39427, maker-scaffold00621-snap-gene-0.43, maker-scaffold13870-augustus-gene-0.6, g44963, snap_masked-scaffold01551-abinit-gene-0.26, g4554, g65050, g3642, augustus_masked-scaffold00880-abinit-gene-0.0, g45296, g15132, g41391, g62496, maker-scaffold16113-augustus-gene-0.9, g60047, g61504, maker-scaffold01592-augustus-gene-0.38, maker-scaffold13110-snap-gene-0.12, g11404, g34479, maker-scaffold00306-augustus-gene-0.18, g1083, g34060, g51125,
g43338, maker-scaffold05683-augustus-gene-0.11, g41661, g39570, g48967, g44638, g64458, g60487, g3487, g43250, maker-scaffold06152-snap-gene-0.16, g37522, g52940, g49072, maker-scaffold01361-augustus-gene-0.25, maker-scaffold05873-augustus-gene-0.14, g46146, g22635, augustus_masked-scaffold06153-abinit-gene-0.3, maker-scaffold04119-augustus-gene-0.17, g575, maker-scaffold02481-snap-gene-0.20, g56250, g52438, maker-scaffold11028-augustus-gene-0.4,
maker-scaffold36730-augustus-gene-0.3, g66905, g23768, g8449, maker-scaffold02198-augustus-gene-0.28, g71160, g707, g14457, maker-scaffold01966-augustus-gene-0.32, g16991, g41039, g71792, g18449, g58960, g51584, maker-scaffold04680-augustus-gene-0.20, augustus_masked-scaffold12044-abinit-gene-0.1, maker-scaffold18459-snap-gene-0.3, g16782, maker-scaffold00996-augustus-gene-0.39, g44050, g9213, g68549, g28376, g7489,
g14589, maker-scaffold00319-augustus-gene-0.37, g24439, g8763, g42295, maker-scaffold02688-snap-gene-0.27, g54931, g25953, maker-scaffold00011-augustus-gene-2.40, g44250, augustus_masked-scaffold00436-abinit-gene-0.1, maker-scaffold01552-snap-gene-0.36, maker-scaffold06015-snap-gene-0.13, g21645, g7319, maker-scaffold02376-augustus-gene-0.26, g17452, maker-scaffold03046-snap-gene-0.16, g64674, g65677, augustus_masked-scaffold05814-abinit-gene-0.0, g45071, maker-scaffold12262-augustus-gene-0.8, g43199, maker-scaffold08385-snap-gene-0.13,
snap_masked-scaffold09070-abinit-gene-0.2, g2504, g76009, g26698, maker-scaffold02414-augustus-gene-0.15, augustus_masked-scaffold04804-abinit-gene-0.1, maker-scaffold09065-snap-gene-0.8, snap_masked-scaffold00497-abinit-gene-0.27, g22997, g49671, g787, g17367, augustus_masked-scaffold00051-abinit-gene-1.0, g17026, augustus_masked-scaffold00714-abinit-gene-0.10, g9184, maker-scaffold00174-snap-gene-0.43, g40143, augustus_masked-scaffold00455-abinit-gene-0.0, g30033, augustus_masked-scaffold02584-abinit-gene-0.6, g73986, g45835, g14254, maker-scaffold02578-augustus-gene-0.27,
g17512, g78671, maker-scaffold08495-snap-gene-0.15, maker-scaffold17787-augustus-gene-0.3, maker-scaffold00393-snap-gene-0.30, maker-scaffold05399-augustus-gene-0.9, maker-scaffold13322-augustus-gene-0.2, maker-scaffold20100-snap-gene-0.4, maker-scaffold03286-augustus-gene-0.17, g50934, g40454, g13365, augustus_masked-scaffold10368-abinit-gene-0.2, g289, g49703, maker-scaffold01881-augustus-gene-0.28, augustus_masked-scaffold32798-abinit-gene-0.0, maker-scaffold01636-snap-gene-0.46, maker-scaffold15999-augustus-gene-0.5, g19590, g3377, augustus_masked-scaffold10797-abinit-gene-0.0, g60752, augustus_masked-scaffold02591-abinit-gene-0.3, g53397,
g37679, g21871, g30834, g34418, maker-scaffold00062-snap-gene-0.25, maker-scaffold07068-augustus-gene-0.14, maker-scaffold03333-augustus-gene-0.10, g46961, g10500, g12300, maker-scaffold07215-snap-gene-0.6, g66469, g23406, maker-scaffold04039-augustus-gene-0.13, g65153, g49161, g18935, augustus_masked-scaffold05172-abinit-gene-0.3, augustus_masked-scaffold03831-abinit-gene-0.0, g40878, maker-scaffold00299-snap-gene-0.37, maker-scaffold02059-augustus-gene-0.34, maker-scaffold00270-augustus-gene-0.24, maker-scaffold00213-augustus-gene-0.32, g64007,
g25506, g5006, augustus_masked-scaffold16394-abinit-gene-0.1, snap_masked-scaffold00298-abinit-gene-0.30, augustus_masked-scaffold17683-abinit-gene-0.1, g16542, snap_masked-scaffold35214-abinit-gene-0.3, g61549, g31086, g37769, g21336, maker-scaffold17444-augustus-gene-0.4, g43957, g74585, g35570, augustus_masked-scaffold00682-abinit-gene-0.7, snap_masked-scaffold12387-abinit-gene-0.4, augustus_masked-scaffold04146-abinit-gene-0.3, g2279, maker-scaffold10496-augustus-gene-0.5, maker-scaffold08576-augustus-gene-0.7, g59737, augustus_masked-scaffold12696-abinit-gene-0.2, g21039, g32141,
g63567, maker-scaffold00200-snap-gene-0.53, g7474, g26278, augustus_masked-scaffold06383-abinit-gene-0.0, g38251, maker-scaffold00407-snap-gene-1.26, g36789, snap_masked-scaffold01377-abinit-gene-0.24, maker-scaffold00449-augustus-gene-0.44, g37277, snap_masked-scaffold00059-abinit-gene-1.27, g25791, g15783, g38732, augustus_masked-scaffold01796-abinit-gene-0.8, snap_masked-scaffold07786-abinit-gene-0.8, augustus_masked-scaffold05351-abinit-gene-0.4, augustus_masked-scaffold00988-abinit-gene-0.0, g27905, g28352, g1181, g70963, g52446, snap_masked-scaffold06694-abinit-gene-0.6,
g15643, g15602, augustus_masked-scaffold00834-abinit-gene-0.9, g36340, g72117, g20859, g60562, g42687, g28886, g34515, maker-scaffold06796-snap-gene-0.15, g17096, g8426, maker-scaffold00016-augustus-gene-2.26, g50020, g9569, maker-scaffold31422-augustus-gene-0.2, augustus_masked-scaffold09190-abinit-gene-0.2, maker-scaffold00209-snap-gene-1.34, g5352, augustus_masked-scaffold01551-abinit-gene-0.12, maker-scaffold04188-snap-gene-0.17, g18812, snap_masked-scaffold02287-abinit-gene-0.13, g61567,
maker-scaffold00469-snap-gene-0.42, g14652, maker-scaffold02819-snap-gene-0.30, augustus_masked-scaffold03229-abinit-gene-0.6, maker-scaffold15916-snap-gene-0.5, maker-scaffold02471-snap-gene-0.28, maker-scaffold06883-snap-gene-0.13, g30681, g26397, g53461, maker-scaffold03642-snap-gene-0.14, g2820, augustus_masked-scaffold01976-abinit-gene-0.13, maker-scaffold01419-augustus-gene-0.30, snap_masked-scaffold10914-abinit-gene-0.5, g50607, maker-scaffold00492-snap-gene-1.9, g48709, g59021, maker-scaffold08988-augustus-gene-0.7, g36400, g17503, augustus_masked-scaffold05191-abinit-gene-0.0, augustus_masked-scaffold07642-abinit-gene-0.2, g1361,
g38788, g32519, maker-scaffold00444-snap-gene-0.55, augustus_masked-scaffold02122-abinit-gene-0.2, augustus_masked-scaffold22025-abinit-gene-0.0, g7726, g22062, g32551, g47200, g78636, g65718, g17746, augustus_masked-scaffold37032-abinit-gene-0.0, g41596, snap_masked-scaffold00411-abinit-gene-1.15, g18554, g48135, g50797, augustus_masked-scaffold01964-abinit-gene-0.2, g68066, g27454, augustus_masked-scaffold16245-abinit-gene-0.0, g46011, maker-scaffold03191-snap-gene-0.20, augustus_masked-scaffold10085-abinit-gene-0.6,
snap_masked-scaffold11335-abinit-gene-0.6, augustus_masked-scaffold00732-abinit-gene-0.0, g46029, g44155, augustus_masked-scaffold04299-abinit-gene-0.4, maker-scaffold14832-snap-gene-0.6, g6094, g37040, g28459, maker-scaffold00664-augustus-gene-0.30, maker-scaffold04816-augustus-gene-0.20, maker-scaffold03319-augustus-gene-0.18, maker-scaffold01061-augustus-gene-0.26, maker-scaffold06583-augustus-gene-0.10, maker-scaffold02871-augustus-gene-0.18, g39507, maker-scaffold13626-snap-gene-0.5, g60901, augustus_masked-scaffold03269-abinit-gene-0.3, g7295, g1771, maker-scaffold00934-augustus-gene-0.30, g27798, maker-scaffold06599-snap-gene-0.18, maker-scaffold06179-snap-gene-0.13,
g54468, g11042, g66946, g21136, g1363, g26772, maker-scaffold04673-snap-gene-0.16, augustus_masked-scaffold04061-abinit-gene-0.3, maker-scaffold05755-augustus-gene-0.17, maker-scaffold21407-snap-gene-0.2, maker-scaffold10210-snap-gene-0.8, maker-scaffold02177-snap-gene-0.14, g44783, maker-scaffold02749-snap-gene-0.19, g20904, g56896, g31941, g73367, g58350, maker-scaffold04206-snap-gene-0.32, maker-scaffold05857-augustus-gene-0.13, g22557, maker-scaffold00255-augustus-gene-1.14, g62533, g40750,
g4442, g29321, augustus_masked-scaffold02895-abinit-gene-0.2, g28703, g22111, g22697, maker-scaffold00944-augustus-gene-0.26, maker-scaffold05290-snap-gene-0.25, g29274, g12639, snap_masked-scaffold06141-abinit-gene-0.18, snap_masked-scaffold00616-abinit-gene-0.38, g56203, g32154, maker-scaffold20357-snap-gene-0.4, maker-scaffold20309-snap-gene-0.7, maker-scaffold03088-snap-gene-0.21, maker-scaffold00965-augustus-gene-0.45, g69794, g40502, g60740, g43893, g49853, g14237, g46973,
g23754, augustus_masked-scaffold16553-abinit-gene-0.2, augustus_masked-scaffold18690-abinit-gene-0.0, g42952, augustus_masked-scaffold01037-abinit-gene-0.16, g21658, g75362, g5712, maker-scaffold09959-augustus-gene-0.6, g56198, snap_masked-scaffold13826-abinit-gene-0.7, maker-scaffold00903-augustus-gene-0.34, g12147, g37263, g58398, g70869, g64123, maker-scaffold00182-augustus-gene-1.26, g68315, g63001, g17965, g61416, g15184, augustus_masked-scaffold10090-abinit-gene-0.0, g57793,
g55293, g40417, maker-scaffold12876-snap-gene-0.4, g57677, maker-scaffold01937-augustus-gene-0.29, g55237, g22451, g22589, maker-scaffold08811-augustus-gene-0.7, g51276, g19800, g10826, maker-scaffold02514-snap-gene-0.25, maker-scaffold03620-augustus-gene-0.11, g11709, maker-scaffold01663-snap-gene-0.38, g5177, maker-scaffold02593-augustus-gene-0.19, g10212, augustus_masked-scaffold01205-abinit-gene-0.1, g67954, g39130, maker-scaffold06547-snap-gene-0.18, g42675, g5920,
g26810, maker-scaffold11100-augustus-gene-0.10, g15390, g2310, g62958, snap_masked-scaffold09525-abinit-gene-0.5, g38400, g40253, maker-scaffold03491-snap-gene-0.27, snap_masked-scaffold06810-abinit-gene-0.7, augustus_masked-scaffold00762-abinit-gene-0.10, g51696, maker-scaffold20515-snap-gene-0.4, g33710, maker-scaffold00907-augustus-gene-0.43, snap_masked-scaffold15932-abinit-gene-0.2, g79243, maker-scaffold00573-snap-gene-0.35, g36588, g187, g60718, g48182, g32462, maker-scaffold01997-snap-gene-0.21, g50164,
g68940, g48156, g44580, maker-scaffold04374-snap-gene-0.16, g53828, maker-scaffold05115-augustus-gene-0.23, g71927, g1431, maker-scaffold02260-augustus-gene-0.23, g9931, g42219, g61471, g19014, g12217, maker-scaffold06670-snap-gene-0.21, g41450, g41979, maker-scaffold34823-snap-gene-0.3, augustus_masked-scaffold00012-abinit-gene-0.5, maker-scaffold01462-snap-gene-0.33, g9884, maker-scaffold03761-snap-gene-0.21, g53659, maker-scaffold10983-snap-gene-0.7, g5958

Regulon: maker-scaffold00227-augustus-gene-0.34 targets
